Organism: Corynebacterium genitalium ATCC 33030. Proteins placed by automatic annotation (unreviewed entries).

Sub-pathway: 1,4-dihydroxy-2-naphthoate from chorismate
Step 2 of 7: 2-succinyl-5-enolpyruvyl-6-hydroxy-3-cyclohexene-1-carboxylic-acid synthase (EC 2.2.1.9). Genes: menD (HMPREF0291_10303, D7WB14)
  isochorismate + 2-oxoglutarate + H(+) = 5-enolpyruvoyl-6-hydroxy-2-succinyl-cyclohex-3-ene-1-carboxylate + CO2 [RHEA:25593]
Step 4 of 7: o-succinylbenzoate synthase (EC 4.2.1.113). Genes: menC (HMPREF0291_10306, D7WB17)
  (1R,6R)-6-hydroxy-2-succinyl-cyclohexa-2,4-diene-1-carboxylate = 2-succinylbenzoate + H2O [RHEA:10196]
Step 6 of 7: 1,4-dihydroxy-2-naphthoyl-CoA synthase (EC 4.1.3.36). Genes: menB (HMPREF0291_10309, D7WB20)
  2-succinylbenzoyl-CoA + H(+) = 1,4-dihydroxy-2-naphthoyl-CoA + H2O [RHEA:26562]

Pathway: 1,4-dihydroxy-2-naphthoate biosynthesis (quinol/quinone metabolism) in Corynebacterium genitalium ATCC 33030.
